L-tryptophan biosynthesis in Pseudomonas caspiana

Class: Amino-acid biosynthesis. Proteins placed by automatic annotation (unreviewed entries).

Sub-pathway: L-tryptophan from chorismate
Step 1 of 5: anthranilate synthase (EC 4.1.3.27). Genes: trpE (AUC60_14675, A0A1Y3P097)
  chorismate + L-glutamine = anthranilate + pyruvate + L-glutamate + H(+) [RHEA:21732]
Step 2 of 5: anthranilate phosphoribosyltransferase (EC 2.4.2.18). Genes: trpD (AUC60_14705, A0A1Y3P3F8)
  N-(5-phospho-beta-D-ribosyl)anthranilate + diphosphate = 5-phospho-alpha-D-ribose 1-diphosphate + anthranilate [RHEA:11768]
Step 3 of 5: phosphoribosylanthranilate isomerase (EC 5.3.1.24). Genes: trpF (AUC60_07745, A0A1Y3P7X6)
  N-(5-phospho-beta-D-ribosyl)anthranilate = 1-(2-carboxyphenylamino)-1-deoxy-D-ribulose 5-phosphate [RHEA:21540]
Step 4 of 5: indole-3-glycerol-phosphate synthase (EC 4.1.1.48). Genes: trpC (AUC60_14710, A0A1Y3P8W7)
  1-(2-carboxyphenylamino)-1-deoxy-D-ribulose 5-phosphate + H(+) = (1S,2R)-1-C-(indol-3-yl)glycerol 3-phosphate + CO2 + H2O [RHEA:23476]
Step 5 of 5: tryptophan synthase (EC 4.2.1.20). Genes: trpA (AUC60_16110, A0A1Y3NZA3), trpB (AUC60_16115, A0A1Y3NZA6)
  (1S,2R)-1-C-(indol-3-yl)glycerol 3-phosphate + L-serine = D-glyceraldehyde 3-phosphate + L-tryptophan + H2O [RHEA:10532]
